# Mycolic acid biosynthesis - Pseudomonas azotoformans
KEGG pathway pazo00074
Organism: Pseudomonas azotoformans (Prokaryotes > Bacteria > other Gammaproteobacteria > Pseudomonas)
Derived from the reference map by orthology, which does not show that the pathway is active here.
Class: Metabolism > Lipid metabolism

Reactions
* Malonyl-CoA + Acyl-carrier protein => Malonyl-[acyl-carrier protein]. Malonyl-CoA + Acyl-carrier protein <=> CoA + Malonyl-[acyl-carrier protein] (R01626, EC 2.3.1.39). Catalysed by [acyl-carrier-protein] S-malonyltransferase: AYR47_30330.
* Apo-[acyl-carrier protein] => Acyl-carrier protein. CoA + Apo-[acyl-carrier protein] <=> Adenosine 3',5'-bisphosphate + Acyl-carrier protein (R01625, EC 2.7.8.7). Catalysed by enterobactin synthetase component D / holo-[acyl-carrier protein] synthase: AYR47_30410.

Other genes on the map
* /: holo-[acyl-carrier protein] synthase [EC:6.3.2.14 2.7.8.7]
* AYR47_09370: acyl carrier protein [K02078]
* AYR47_09375: acyl carrier protein [K02078]
* AYR47_30320: acyl carrier protein [K02078]
